Organism: Arthrobacter echini. Proteins placed by automatic annotation (unreviewed entries).

Sub-pathway: D-glyceraldehyde 3-phosphate and beta-D-fructose 6-phosphate from D-ribose 5-phosphate and D-xylulose 5-phosphate (non-oxidative stage)
Step 2 of 3: transaldolase (EC 2.2.1.2). Genes: tal (E8P82_04505, A0A4S5E7B9), tal (FQ377_04670, A0A5D0XRT9)
  D-sedoheptulose 7-phosphate + D-glyceraldehyde 3-phosphate = D-erythrose 4-phosphate + beta-D-fructose 6-phosphate [RHEA:17053]

Sub-pathway: D-ribulose 5-phosphate from D-glucose 6-phosphate (oxidative stage)
Step 1 of 3: glucose-6-phosphate dehydrogenase (NADP(+)) (EC 1.1.1.49); glucose-6-phosphate dehydrogenase [NAD(P)(+)] (EC 1.1.1.363). Genes: zwf (E8P82_05665, A0A4S5E6H3), zwf (E8P82_04515, A0A4S5E6Z6), zwf (FQ377_04660, A0A5D0XRY2), zwf (FQ377_06020, A0A5D0XSU9)
  D-glucose 6-phosphate + NADP(+) = 6-phospho-D-glucono-1,5-lactone + NADPH + H(+) [RHEA:15841]
Step 2 of 3: 6-phosphogluconolactonase (EC 3.1.1.31). Genes: pgl (E8P82_04525, A0A4S5E715), pgl (FQ377_04650, A0A5D0XRW5)
  6-phospho-D-glucono-1,5-lactone + H2O = 6-phospho-D-gluconate + H(+) [RHEA:12556]
Step 3 of 3: phosphogluconate dehydrogenase (NADP(+)-dependent, decarboxylating) (EC 1.1.1.44). Genes: gndA (E8P82_05835, A0A4S5E5X7), gndA (FQ377_05870, A0A5D0XSI3)
  6-phospho-D-gluconate + NADP(+) = D-ribulose 5-phosphate + CO2 + NADPH [RHEA:10116]

Pathway: pentose phosphate pathway (carbohydrate degradation) in Arthrobacter echini.
